Arginine biosynthesis - Epinephelus lanceolatus (giant grouper)
KEGG pathway ely00220
Organism: Epinephelus lanceolatus (giant grouper) (Eukaryotes > Animals > Fishes > other Teleostei)
Genes are placed on KEGG's reference pathway by orthology. The organism may not use every step.
Class: Metabolism > Amino acid metabolism

Urea cycle (module M00029, complete in this genome)
1) Ammonia => Carbamoyl phosphate. 2 ATP + Ammonia + CO2 + H2O <=> 2 ADP + Orthophosphate + Carbamoyl phosphate (R00149, EC 6.3.4.16). Catalysed by carbamoyl-phosphate synthase (ammonia): cps1 (117251123).
2) Carbamoyl phosphate + L-Ornithine => L-Citrulline. Carbamoyl phosphate + L-Ornithine <=> Orthophosphate + L-Citrulline (R01398, EC 2.1.3.3). Catalysed by ornithine carbamoyltransferase: otc (117251599).
3) L-Citrulline + L-Aspartate => N-(L-Arginino)succinate. ATP + L-Citrulline + L-Aspartate <=> AMP + Diphosphate + N-(L-Arginino)succinate (R01954, EC 6.3.4.5). Catalysed by argininosuccinate synthase: ass1 (117269273).
4) N-(L-Arginino)succinate => L-Arginine + Fumarate. N-(L-Arginino)succinate <=> Fumarate + L-Arginine (R01086, EC 4.3.2.1). Catalysed by argininosuccinate lyase: asl (117263462).
5) L-Arginine => L-Ornithine + Urea. L-Arginine + H2O <=> L-Ornithine + Urea (R00551, EC 3.5.3.1). Catalysed by arginase: arg1 (117247167), arg2 (117267054).

Ornithine-ammonia cycle (module M00978, partly present)
1) Ammonia => L-Glutamine. ATP + L-Glutamate + Ammonia <=> ADP + Orthophosphate + L-Glutamine (R00253, EC 6.3.1.2). Catalysed by glutamine synthetase: glulb (117254450), 117255139, glula (117263865), 117269389.
2) L-Glutamine => Carbamoyl phosphate. 2 ATP + L-Glutamine + HCO3- + H2O <=> 2 ADP + Orthophosphate + L-Glutamate + Carbamoyl phosphate (R00575, EC 6.3.5.5). Catalysed by carbamoyl-phosphate synthase / aspartate carbamoyltransferase / dihydroorotase: cad (117270809).
3) Carbamoyl phosphate => L-Citrulline. Reaction R01398 (otc), as in step 2 of module M00029.
4) L-Citrulline => N-(L-Arginino)succinate. Reaction R01954 (ass1), as in step 3 of module M00029.
5) N-(L-Arginino)succinate => L-Arginine. Reaction R01086 (asl), as in step 4 of module M00029.
6) L-Arginine => CO2 + Ammonia. Reaction R13308. No gene is listed for this step.

Further reactions
- L-Glutamate => N-Acetyl-L-glutamate. Acetyl-CoA + L-Glutamate <=> CoA + N-Acetyl-L-glutamate (R00259, EC 2.3.1.1). Catalysed by N-acetylglutamate synthase: nags (117269062).
- N-Acetylornithine => L-Ornithine. N-Acetylornithine + H2O <=> Acetate + L-Ornithine (R00669, EC 3.5.1.14). Catalysed by aminoacylase: 117256181.
- L-Glutamate <=> Ammonia. L-Glutamate + NAD+ + H2O <=> 2-Oxoglutarate + Ammonia + NADH + H+ (R00243, EC 1.4.1.3). Catalysed by glutamate dehydrogenase (NAD(P)+): 117247261, 117248168.
- L-Glutamate <=> Ammonia. L-Glutamate + NADP+ + H2O <=> 2-Oxoglutarate + Ammonia + NADPH + H+ (R00248, EC 1.4.1.3). Catalysed by glutamate dehydrogenase (NAD(P)+): 117247261, 117248168.
- L-Arginine <=> L-Citrulline. 2 L-Arginine + 4 Oxygen + 3 NADPH + 3 H+ <=> 2 Nitric oxide + 2 L-Citrulline + 3 NADP+ + 4 H2O (R00557, EC 1.14.13.39). Catalysed by nitric-oxide synthase, brain: nos1 (117252891).
- L-Glutamine => Ammonia. L-Glutamine + H2O <=> L-Glutamate + Ammonia (R00256, EC 3.5.1.2, 6.3.5.5). Catalysed by glutaminase: glsb (117249517), glsa (117250178), gls2b (117256619), gls2a (117258039), glsl (117261756); carbamoyl-phosphate synthase / aspartate carbamoyltransferase / dihydroorotase: cad.
- 2-Oxoglutarate => L-Glutamate. L-Alanine + 2-Oxoglutarate <=> Pyruvate + L-Glutamate (R00258, EC 2.6.1.2). Catalysed by alanine transaminase: gpt2 (117252916), 117253565, 117253721, si:ch211-217a12.1 (117264693), 117271816, gpt (117272152).
- 2-Oxoglutarate => L-Glutamate. L-Aspartate + 2-Oxoglutarate <=> Oxaloacetate + L-Glutamate (R00355, EC 2.6.1.1). Catalysed by aspartate aminotransferase, cytoplasmic: got1 (117248319), got1l1 (117251982), 117255221; aspartate aminotransferase, mitochondrial: got2b (117258533).

Modules complete in this genome
- Urea cycle (M00029)
- Arginine biosynthesis, ornithine => arginine (M00844)
